Glioma - Monodelphis domestica (gray short-tailed opossum)
KEGG pathway mdo05214
Organism: Monodelphis domestica (gray short-tailed opossum) (Eukaryotes > Animals > Mammals > Didelphimorphia)
Genes are placed on KEGG's reference pathway by orthology. The organism may not use every step.
Class: Human Diseases > Cancer: specific types

Gliomas are the most common of the primary brain tumors and account for more than 40% of all central nervous system neoplasms. Gliomas include tumours that are composed predominantly of astrocytes (astrocytomas), oligodendrocytes (oligodendrogliomas), mixtures of various glial cells (for example,oligoastrocytomas) and ependymal cells (ependymomas). The most malignant form of infiltrating astrocytoma - glioblastoma multiforme (GBM) - is one of the most aggressive human cancers. GBM may develop de novo (primary glioblastoma) or by progression from low-grade or anaplastic astrocytoma (secondary glioblastoma). Primary glioblastomas develop in older patients and typically show genetic alterations (EGFR amplification, p16/INK4a deletion, and PTEN mutations) at frequencies of 24-34%. Secondary glioblastomas develop in younger patients and frequently show overexpression of PDGF and CDK4 as well as p53 mutations (65%) and loss of Rb playing major roles in such transformations. Loss of PTEN has been implicated in both pathways, although it is much more common in the pathogenesis of primary GBM.

Interactions and regulation (reference wiring, genes placed by orthology)
* EGF activates EGFR.
* EGFR activates PLCG1/PLCG2 and SHC1/SHC3/SHC4 by phosphorylation.
* EGFR activates PIK3CA group (PIK3CA, PIK3CB, PIK3CD, PIK3R1, PIK3R2, PIK3R3).
* PLCG1/PLCG2 activates D-myo-Inositol 1,4,5-trisphosphate and Diacylglycerol.
* Diacylglycerol activates PRKCA/PRKCB.
* PRKCA/PRKCB indirectly activates HRAS group (HRAS, KRAS, NRAS, 100022523 [NRAS]).
* HRAS group activates BRAF/RAF1/ARAF and PIK3CA group.
* PIK3CA group activates Phosphatidylinositol-3,4,5-trisphosphate.
* Phosphatidylinositol-3,4,5-trisphosphate activates AKT2/AKT1/AKT3.
* AKT2/AKT1/AKT3 activates MTOR by phosphorylation.
* BRAF/RAF1/ARAF activates MAP2K1/MAP2K2 by phosphorylation.
* MAP2K1/MAP2K2 activates MAPK1/MAPK3 by phosphorylation.
* SHC1/SHC3/SHC4 activates GRB2.
* GRB2 activates SOS1/SOS2.
* SOS1/SOS2 activates HRAS group.
* TGFA activates EGFR.
* PDGFA/PDGFB activates PDGFRA/PDGFRB.
* PDGFRA/PDGFRB activates PLCG1/PLCG2 and SHC1/SHC3/SHC4 by phosphorylation.
* PDGFRA/PDGFRB activates PIK3CA group.
* IGF1 activates IGF1R.
* IGF1R activates PLCG1/PLCG2 and SHC1/SHC3/SHC4 by phosphorylation.
* IGF1R activates PIK3CA group.
* Calcium cation activates CALM3 group (CALM3, CALM1, CALM2, CALML4, 100015722 [CALM], 100022649 [CALM]) and PRKCA/PRKCB.
* CALM3 group activates CAMK1D group (CAMK1D, CAMK1G, CAMK1, CAMK2D, CAMK2G, CAMK2B, CAMK2A, CAMK4).
* CAMK1D group indirectly activates HRAS group.
* CDKN2A has lost its interaction with MDM2/103092862 [MDM2].
* MDM2/103092862 [MDM2] inhibits TP53.
* TP53 induces expression of CDKN1A.
* CDKN1A inhibits the complex of CCND1 + CDK6.
* The complex of CCND1 + CDK6 phosphorylates RB1.
* RB1 dissociates from E2F1/E2F2/E2F3.
* PTEN has lost its interaction with Phosphatidylinositol-3,4,5-trisphosphate.
* D-myo-Inositol 1,4,5-trisphosphate activates PLCG1/PLCG2.
* CDKN2A has lost its interaction with the complex of CCND1 + CDK6.
* TP53 has lost its interaction with CDKN1A, GADD45G/GADD45A/GADD45B, BAX, BAK1, DDB2/100021792 [DDB2] and POLK.
* The complex of CCND1 + CDK6 phosphorylates RB1.

Genes
* EGF (100619143): epidermal growth factor [K04357]
* TGFA (100032790): transforming growth factor alpha [K08774]
* EGFR (100029625): epidermal growth factor receptor [K04361; EC 2.7.10.1]
* PDGFA (100020951): platelet derived growth factor subunit [K04359]
* PDGFB (100012899): platelet derived growth factor subunit [K17386]
* PDGFRA (100013088): platelet derived growth factor receptor alpha [K04363; EC 2.7.10.1]
* PDGFRB (100028943): platelet derived growth factor receptor beta [K05089; EC 2.7.10.1]
* IGF1 (100021295): insulin like growth factor 1 [K05459]
* IGF1R (100020095): insulin like growth factor 1 receptor [K05087; EC 2.7.10.1]
* PLCG1 (100032696): phospholipase [K01116; EC 3.1.4.11]
* PLCG2 (100027579): phospholipase [K05859; EC 3.1.4.11]
* CALM3 (100021688): calmodulin 3 [K02183]
* CALM1 (100018191): calmodulin 1 [K02183]
* CALM2 (100032171): calmodulin 2 [K02183]
* CALML4 (100025795): calmodulin like 4 [K02183]
* 100015722: calmodulin-alpha-like [K02183]
* 100022649: calmodulin-alpha-like [K02183]
* CAMK1D (100011530): calcium/calmodulin dependent protein kinase ID [K08794; EC 2.7.11.17]
* CAMK1G (100015744): calcium/calmodulin dependent protein kinase IG [K08794; EC 2.7.11.17]
* CAMK1 (100024012): calcium/calmodulin dependent protein kinase I [K08794; EC 2.7.11.17]
* CAMK2D (100011784): calcium/calmodulin dependent protein kinase II delta [K04515; EC 2.7.11.17]
* CAMK2G (100010898): calcium/calmodulin dependent protein kinase II gamma [K04515; EC 2.7.11.17]
* CAMK2B (100024521): calcium/calmodulin dependent protein kinase II beta [K04515; EC 2.7.11.17]
* CAMK2A (100028973): calcium/calmodulin dependent protein kinase II alpha [K04515; EC 2.7.11.17]
* CAMK4 (100015956): calcium/calmodulin dependent protein kinase IV [K05869; EC 2.7.11.17]
* PRKCA (100024674): protein kinase [K02677; EC 2.7.11.13]
* PRKCB (100013346): protein kinase [K19662; EC 2.7.11.13]
* SHC1 (100016090): SHC adaptor protein 1 [K06279]
* SHC3 (100024603): SHC adaptor protein 3 [K06279, K17448]
* SHC4 (100031128): SHC adaptor protein 4 [K06279, K17449]
* GRB2 (100022894): growth factor receptor bound protein 2 [K04364]
* SOS1 (100618058): SOS Ras/Rac guanine nucleotide exchange factor 1 [K03099]
* SOS2 (100029256): SOS Ras/Rho guanine nucleotide exchange factor 2 [K03099]
* HRAS (100032921): HRas proto-oncogene, GTPase [K02833]
* KRAS (554186): KRAS proto-oncogene, GTPase [K07827]
* NRAS (554197): neuroblastoma RAS viral oncogene homolog [K07828]
* 100022523: GTPase NRas-like [K07828]
* ARAF (100017615): A-Raf proto-oncogene, serine/threonine kinase [K08845; EC 2.7.11.1]
* BRAF (100024057): B-Raf proto-oncogene, serine/threonine kinase [K04365; EC 2.7.11.1]
* RAF1 (100015410): Raf-1 proto-oncogene, serine/threonine kinase [K04366; EC 2.7.11.1]
* MAP2K1 (100018410): mitogen-activated protein kinase kinase 1 [K04368; EC 2.7.12.2]
* MAP2K2 (100018044): mitogen-activated protein kinase kinase 2 [K04369; EC 2.7.12.2]
* MAPK1 (100028096): mitogen-activated protein kinase 1 [K04371; EC 2.7.11.24]
* MAPK3 (100012916): mitogen-activated protein kinase 3 [K04371; EC 2.7.11.24]
* PIK3CA (100010412): phosphatidylinositol-4,5-bisphosphate 3-kinase catalytic subunit alpha [K00922; EC 2.7.1.153]
* PIK3CB (100017332): phosphatidylinositol-4,5-bisphosphate 3-kinase catalytic subunit beta [K00922; EC 2.7.1.153]
* PIK3CD (100024769): phosphatidylinositol-4,5-bisphosphate 3-kinase catalytic subunit delta [K00922; EC 2.7.1.153]
* PIK3R1 (100019317): phosphoinositide-3-kinase regulatory subunit 1 [K02649]
* PIK3R2 (100032726): phosphoinositide-3-kinase regulatory subunit 2 [K02649]
* PIK3R3 (100616957): phosphoinositide-3-kinase regulatory subunit 3 [K02649]
* AKT2 (100014564): AKT serine/threonine kinase 2 [K04456; EC 2.7.11.1]
* AKT1 (100019947): AKT serine/threonine kinase 1 [K04456; EC 2.7.11.1]
* AKT3 (100027373): AKT serine/threonine kinase 3 [K04456; EC 2.7.11.1]
* MTOR (100619675): mechanistic target of rapamycin [K07203; EC 2.7.11.1]
* PTEN (100013036): phosphatase and tensin homolog [K01110; EC 3.1.3.16, 3.1.3.48, 3.1.3.67]
* CDKN2A (554242): cyclin-dependent kinase inhibitor 2A [K06621]
* MDM2 (100021398): MDM2 proto-oncogene [K06643; EC 2.3.2.27]
* 103092862: E3 ubiquitin-protein ligase Mdm2-like [K06643; EC 2.3.2.27]
* TP53 (497248): tumor protein p53 [K04451]
* CDKN1A (100029103): cyclin dependent kinase inhibitor 1A [K06625]
* CCND1 (100013257): cyclin D1 [K04503]
* CDK6 (100021675): cyclin dependent kinase 6 [K02091; EC 2.7.11.22]
* RB1 (100022630): RB transcriptional corepressor 1 [K06618]
* E2F1 (100032280): E2F transcription factor 1 [K17454]
* E2F2 (100009746): E2F transcription factor 2 [K09389]
* E2F3 (100017977): E2F transcription factor 3 [K06620]
* GADD45G (100010225): growth arrest and DNA damage inducible gamma [K04402]
* GADD45A (100016952): growth arrest and DNA damage inducible alpha [K04402]
* GADD45B (100014651): growth arrest and DNA damage inducible beta [K04402]
* BAX (100030412): BCL2 associated X, apoptosis regulator [K02159]
* BAK1 (100027503): BCL2 antagonist/killer 1 [K14021]
* DDB2 (100016157): damage specific DNA binding protein 2 [K10140]
* 100021792: DNA damage-binding protein 2-like [K10140]
* POLK (100014509): DNA polymerase kappa [K03511; EC 2.7.7.7]

Compounds on the reference map, across all species
Calcium cation; Diacylglycerol; D-myo-Inositol 1,4,5-trisphosphate; Phosphatidylinositol-3,4,5-trisphosphate

Related pathways
* MAPK signaling pathway; ErbB signaling pathway; Calcium signaling pathway; Cytokine-cytokine receptor interaction; Cell cycle; p53 signaling pathway; mTOR signaling pathway
